Organism: Arenimonas malthae CC-JY-1. Proteins placed by automatic annotation (unreviewed entries).

Sub-pathway: CoA from (R)-pantothenate
Step 1 of 5: pantothenate kinase (EC 2.7.1.33). Genes: coaX (N790_13205, A0A091C5T7)
  (R)-pantothenate + ATP = (R)-4'-phosphopantothenate + ADP + H(+) [RHEA:16373]
Step 3 of 5: phosphopantothenoylcysteine decarboxylase (EC 4.1.1.36); phosphopantothenate--cysteine ligase (CTP) (EC 6.3.2.5). Genes: coaBC (N790_12395, A0A091BAY0)
  N-[(R)-4-phosphopantothenoyl]-L-cysteine + H(+) = (R)-4'-phosphopantetheine + CO2 [RHEA:16793]
  (R)-4'-phosphopantothenate + L-cysteine + CTP = N-[(R)-4-phosphopantothenoyl]-L-cysteine + CMP + diphosphate + H(+) [RHEA:19397]
Step 4 of 5: pantetheine-phosphate adenylyltransferase (EC 2.7.7.3). Genes: coaD (N790_05120, A0A091BIA8)
  (R)-4'-phosphopantetheine + ATP + H(+) = 3'-dephospho-CoA + diphosphate [RHEA:19801]
Step 5 of 5: dephospho-CoA kinase (EC 2.7.1.24). Genes: coaE (N790_02665, A0A091AX94)
  3'-dephospho-CoA + ATP = ADP + CoA + H(+) [RHEA:18245]

Pathway: coenzyme A biosynthesis (cofactor biosynthesis) in Arenimonas malthae CC-JY-1.
